Chorismate biosynthesis in Halovibrio salipaludis

Class: Metabolic intermediate biosynthesis. Proteins placed by automatic annotation (unreviewed entries).

Sub-pathway: chorismate from D-erythrose 4-phosphate and phosphoenolpyruvate
Step 1 of 7: 3-deoxy-7-phosphoheptulonate synthase (EC 2.5.1.54). Genes: CK501_08525 (A0A2A2F6A7), CK501_05515 (A0A2A2F8T5)
  D-erythrose 4-phosphate + phosphoenolpyruvate + H2O = 7-phospho-2-dehydro-3-deoxy-D-arabino-heptonate + phosphate [RHEA:14717]
Step 2 of 7: 3-dehydroquinate synthase (EC 4.2.3.4). Genes: aroB (CK501_12835, A0A2A2F513)
  7-phospho-2-dehydro-3-deoxy-D-arabino-heptonate = 3-dehydroquinate + phosphate [RHEA:21968]
Step 3 of 7: 3-dehydroquinate dehydratase (EC 4.2.1.10). Genes: aroQ (CK501_00280, A0A2A2F861)
  3-dehydroquinate = 3-dehydroshikimate + H2O [RHEA:21096]
Step 4 of 7: shikimate dehydrogenase (NADP(+)) (EC 1.1.1.25). Genes: aroE (CK501_02335, A0A2A2FBL0)
  shikimate + NADP(+) = 3-dehydroshikimate + NADPH + H(+) [RHEA:17737]
Step 5 of 7: shikimate kinase (EC 2.7.1.71). Genes: aroK (CK501_15820, A0A2A2EVU8), aroK (CK501_12840, A0A2A2F2K9)
  shikimate + ATP = 3-phosphoshikimate + ADP + H(+) [RHEA:13121]
Step 6 of 7: 3-phosphoshikimate 1-carboxyvinyltransferase (EC 2.5.1.19). Genes: aroA (CK501_09510, A0A2A2F7J4)
  3-phosphoshikimate + phosphoenolpyruvate = 5-O-(1-carboxyvinyl)-3-phosphoshikimate + phosphate [RHEA:21256]
Step 7 of 7: chorismate synthase (EC 4.2.3.5). Genes: aroC (CK501_05390, A0A2A2F7U5)
  5-O-(1-carboxyvinyl)-3-phosphoshikimate = chorismate + phosphate [RHEA:21020]
